Fe-Mo cofactor biosynthesis in Desulfurivibrio alkaliphilus AHT 2

Class: Cofactor biosynthesis. Proteins placed by automatic annotation (unreviewed entries).

Other members. Genes: DaAHT2_2472 (D6Z0A3), DaAHT2_2477 (D6Z0A8)
